Organism: Capsella rubella
Source: PlantRegMap
Method: promoter motif matches that lie in conserved elements or pass the FunTFBS conservation filter

Targets with a functional binding site (FunTFBS) (59):
Carubv10026930m.g, Carubv10022303m.g, Carubv10010479m.g, Carubv10024932m.g, Carubv10000415m.g, Carubv10022206m.g, Carubv10019253m.g, Carubv10021349m.g, Carubv10025033m.g, Carubv10024406m.g, Carubv10024687m.g, Carubv10010385m.g, Carubv10005251m.g, Carubv10013735m.g, Carubv10012506m.g, Carubv10028376m.g, Carubv10020938m.g, Carubv10010233m.g, Carubv10024187m.g, Carubv10003714m.g, Carubv10023845m.g, Carubv10003684m.g, Carubv10023795m.g, Carubv10027207m.g, Carubv10004357m.g,
Carubv10007408m.g, Carubv10023152m.g, Carubv10026359m.g, Carubv10028645m.g, Carubv10024392m.g, Carubv10015779m.g, Carubv10004638m.g, Carubv10003772m.g, Carubv10003100m.g, Carubv10027518m.g, Carubv10010715m.g, Carubv10015328m.g, Carubv10016892m.g, Carubv10000325m.g, Carubv10007040m.g, Carubv10023109m.g, Carubv10010747m.g, Carubv10027129m.g, Carubv10007740m.g, Carubv10011688m.g, Carubv10005314m.g, Carubv10018384m.g, Carubv10024015m.g, Carubv10024433m.g, Carubv10026624m.g,
Carubv10013377m.g, Carubv10020945m.g, Carubv10000935m.g, Carubv10020240m.g, Carubv10022539m.g, Carubv10027752m.g, Carubv10016145m.g, Carubv10015406m.g, Carubv10002901m.g

Targets with a motif in a conserved element (125):
Carubv10009171m.g, Carubv10014309m.g, Carubv10000294m.g, Carubv10022068m.g, Carubv10010052m.g, Carubv10027223m.g, Carubv10023372m.g, Carubv10017568m.g, Carubv10021397m.g, Carubv10006533m.g, Carubv10002700m.g, Carubv10012202m.g, Carubv10006798m.g, Carubv10007091m.g, Carubv10021516m.g, Carubv10007375m.g, Carubv10015481m.g, Carubv10017398m.g, Carubv10019715m.g, Carubv10003017m.g, Carubv10020834m.g, Carubv10014316m.g, Carubv10027704m.g, Carubv10026828m.g, Carubv10019582m.g,
Carubv10021691m.g, Carubv10015701m.g, Carubv10027911m.g, Carubv10014657m.g, Carubv10014079m.g, Carubv10002460m.g, Carubv10025285m.g, Carubv10024993m.g, Carubv10014592m.g, Carubv10024380m.g, Carubv10020141m.g, Carubv10016286m.g, Carubv10018337m.g, Carubv10017335m.g, Carubv10012163m.g, Carubv10026288m.g, Carubv10007502m.g, Carubv10007152m.g, Carubv10003201m.g, Carubv10000454m.g, Carubv10015339m.g, Carubv10023654m.g, Carubv10025635m.g, Carubv10001105m.g, Carubv10022783m.g,
Carubv10023497m.g, Carubv10023565m.g, Carubv10004921m.g, Carubv10028668m.g, Carubv10005594m.g, Carubv10002877m.g, Carubv10026850m.g, Carubv10016107m.g, Carubv10011656m.g, Carubv10007528m.g, Carubv10008712m.g, Carubv10025449m.g, Carubv10016443m.g, Carubv10016093m.g, Carubv10014047m.g, Carubv10002987m.g, Carubv10003028m.g, Carubv10005554m.g, Carubv10010989m.g, Carubv10000772m.g, Carubv10020191m.g, Carubv10018192m.g, Carubv10020170m.g, Carubv10003129m.g, Carubv10011591m.g,
Carubv10000980m.g, Carubv10013455m.g, Carubv10016932m.g, Carubv10004578m.g, Carubv10004102m.g, Carubv10027225m.g, Carubv10006884m.g, Carubv10026552m.g, Carubv10027111m.g, Carubv10014789m.g, Carubv10016451m.g, Carubv10012430m.g, Carubv10002463m.g, Carubv10004317m.g, Carubv10008273m.g, Carubv10013390m.g, Carubv10027071m.g, Carubv10014793m.g, Carubv10008612m.g, Carubv10007518m.g, Carubv10019730m.g, Carubv10027322m.g, Carubv10012446m.g, Carubv10020537m.g, Carubv10002113m.g,
Carubv10014552m.g, Carubv10002989m.g, Carubv10005634m.g, Carubv10020140m.g, Carubv10017922m.g, Carubv10027425m.g, Carubv10021986m.g, Carubv10021871m.g, Carubv10010943m.g, Carubv10005668m.g, Carubv10017735m.g, Carubv10011416m.g, Carubv10018764m.g, Carubv10028102m.g, Carubv10028623m.g, Carubv10019376m.g, Carubv10007491m.g, Carubv10014631m.g, Carubv10003475m.g, Carubv10006344m.g, Carubv10009726m.g, Carubv10011961m.g, Carubv10026953m.g, Carubv10011779m.g, Carubv10006439m.g

Regulon: Carubv10004390m.g targets
